A KEGG organism pathway
Organism: Planctellipticum variicoloris (Prokaryotes > Bacteria > Planctomycetota > Planctellipticum)
Genes are placed on KEGG's reference pathway by orthology. The organism may not use every step.

Interactions and regulation (reference wiring, genes placed by orthology):
  Key: -> activation, -| inhibition, => induced expression, =| repressed expression, --- binding, -+- dissociation, ..> indirect effect, -/- lost interaction, ... state change.
  Sulfate/Thiosulfate is linked to the complex of SH412_002888 [cysA] + cysW + cysT (relation type not given)
  Orthophosphate is linked to the complex of pstB + pstA + pstC + SH412_001930 [pstS] (relation type not given)
  Molybdate/Tungstate is linked to SH412_001707 [wtpC] (relation type not given)
  Nitrate/Nitrite/Cyanate is linked to the complex of SH412_003811 [nrtD] + SH412_003812 [nrtC] + SH412_003813 [nrtB] + SH412_003814 [nrtA] (relation type not given)
  Lipopolysaccharide is linked to the complex of SH412_001193 [wzt]/SH412_002553 [wzt] + SH412_001192 [wzm]/SH412_002554 [wzm] (relation type not given)
  Sodium cation is linked to the complex of SH412_000015 [natA]/SH412_000814 [natA] + SH412_000016 [natB]/SH412_000815 [natB] (relation type not given)
  Fe3+ is linked to the complex of SH412_005138 [afuB] + SH412_005137 [afuA] (relation type not given)
  Molybdate is linked to the complex of SH412_001708 [modB] + SH412_001709 [modA] (relation type not given)
  Lipoprotein is linked to the complex of SH412_001369 [lolD]/SH412_003618 [lolD]/SH412_005600 [lolD] + SH412_003617 [lolC_E_F] (relation type not given)
  Lipopolysaccharide is linked to the complex of lptB + SH412_001773 [lptG] + SH412_002793 [lptF] (relation type not given)
  Phospholipid is linked to the complex of SH412_004113 [mlaF] + SH412_004112 [mlaE] + SH412_004114 [mlaD] (relation type not given)
  Fe(III)hydroxamate is linked to SH412_000675 [fhuB] (relation type not given)
  Zinc cation/Manganese/Fe2+ is linked to the complex of SH412_001956 [troB] + SH412_001958 [troD] + SH412_001957 [troC] + SH412_001955 [troA] (relation type not given)
  D-Xylose is linked to SH412_002223 [xylG] (relation type not given)
  AI-2/D-Ribose/D-Xylose is linked to the complex of SH412_001534 [rbsA] + SH412_000567 [rbsC]/SH412_001535 [rbsC]/SH412_002224 [rbsC] + SH412_000565 [rbsB]/SH412_001532 [rbsB]/SH412_002225 [rbsB] (relation type not given)
  Cobalt ion is linked to the complex of SH412_003148 [cbiQ] + SH412_003147 [cbiM] + SH412_002597 [cbiO] (relation type not given)
  Nickel is linked to the complex of SH412_003148 [cbiQ] + SH412_003147 [cbiM] + SH412_002597 [cbiO] (relation type not given)
  D-Rhamnose is linked to SH412_000566 [rhaT] (relation type not given)

Genes:
  SH412_002891: sulfate ABC transporter substrate-binding protein [K23163]
  cysT (SH412_002890): sulfate ABC transporter permease subunit CysT [K02046]
  cysW (SH412_002889): sulfate ABC transporter permease subunit CysW [K02047]
  SH412_002888: sulfate/molybdate ABC transporter ATP-binding protein [K02045; EC 7.3.2.3]
  SH412_001707: ATP-binding cassette domain-containing protein [K15497; EC 7.3.2.5, 7.3.2.6]
  SH412_003814: ABC transporter substrate-binding protein [K15576]
  SH412_003813: ABC transporter permease [K15577]
  SH412_003812: ABC transporter ATP-binding protein [K15578; EC 7.3.2.4]
  SH412_003811: ABC transporter ATP-binding protein [K15579]
  SH412_001709: substrate-binding domain-containing protein [K02020]
  SH412_001708: ABC transporter permease [K02018]
  SH412_005137: substrate-binding domain-containing protein [K02012]
  SH412_005138: hypothetical protein [K02011]
  SH412_004114: MlaD family protein [K02067]
  SH412_004112: ABC transporter permease [K02066]
  SH412_004113: ATP-binding cassette domain-containing protein [K02065]
  SH412_000565: substrate-binding domain-containing protein [K10439]
  SH412_001532: sugar ABC transporter substrate-binding protein [K10439]
  SH412_002225: substrate-binding domain-containing protein [K10439]
  SH412_000567: ABC transporter permease [K10440]
  SH412_001535: ABC transporter permease [K10440]
  SH412_002224: ABC transporter permease [K10440]
  SH412_001534: sugar ABC transporter ATP-binding protein [K10441; EC 7.5.2.7]
  SH412_002223: sugar ABC transporter ATP-binding protein [K10545; EC 7.5.2.10]
  SH412_000566: sugar ABC transporter ATP-binding protein [K10562; EC 7.5.2.-]
  SH412_001930: PstS family phosphate ABC transporter substrate-binding protein [K02040]
  pstC (SH412_001931): phosphate ABC transporter permease subunit PstC [K02037]
  pstA (SH412_001932): phosphate ABC transporter permease PstA [K02038]
  pstB (SH412_001933): phosphate ABC transporter ATP-binding protein PstB [K02036; EC 7.3.2.1]
  SH412_000675: iron ABC transporter permease [K23228]
  SH412_001955: zinc ABC transporter substrate-binding protein [K11707]
  SH412_001957: metal ABC transporter permease [K11708]
  SH412_001958: metal ABC transporter permease [K11709]
  SH412_001956: metal ABC transporter ATP-binding protein [K11710; EC 7.2.2.5]
  SH412_003147: energy-coupling factor ABC transporter permease [K02007]
  SH412_003148: energy-coupling factor transporter transmembrane protein EcfT [K02008]
  SH412_002597: energy-coupling factor ABC transporter ATP-binding protein [K02006]
  SH412_001192: ABC transporter permease [K09690]
  SH412_002554: ABC transporter permease [K09690]
  SH412_001193: ABC transporter ATP-binding protein [K09691; EC 7.5.2.14]
  SH412_002553: ABC transporter ATP-binding protein [K09691; EC 7.5.2.14]
  SH412_000016: ABC transporter permease subunit [K09696]
  SH412_000815: ABC transporter permease subunit [K09696]
  SH412_000015: ABC transporter ATP-binding protein [K09697; EC 7.2.2.4]
  SH412_000814: ATP-binding cassette domain-containing protein [K09697; EC 7.2.2.4]
  SH412_003617: ABC transporter permease [K09808]
  SH412_001369: ABC transporter ATP-binding protein [K09810; EC 7.6.2.-]
  SH412_003618: ABC transporter ATP-binding protein [K09810; EC 7.6.2.-]
  SH412_005600: ABC transporter ATP-binding protein [K09810; EC 7.6.2.-]
  SH412_002793: LptF/LptG family permease [K07091]
  SH412_001773: LptF/LptG family permease [K11720]
  lptB (SH412_005116): LPS export ABC transporter ATP-binding protein [K06861; EC 7.5.2.5]
  SH412_001599: ABC transporter ATP-binding protein [K16921]
  SH412_001910: ABC transporter ATP-binding protein [K16921]
  SH412_000706: ABC transporter ATP-binding protein/permease [K11085; EC 7.5.2.6]
  SH412_000963: ABC transporter ATP-binding protein/permease [K11085; EC 7.5.2.6]
  SH412_001552: ABC transporter ATP-binding protein/permease [K18889]
  SH412_001553: ABC transporter ATP-binding protein/permease [K18890]
  SH412_002816: ABC transporter ATP-binding protein/permease [K02471]

This pathway is ABC transporters - Planctellipticum variicoloris.
KEGG pathway pvar02010
Class: Environmental Information Processing > Membrane transport
